A KEGG organism pathway
Organism: Drosophila mojavensis (Eukaryotes > Animals > Insects > Diptera)
Projected from a reference pathway through KEGG orthologs, so not all of it need apply to this organism.

Interactions and regulation (reference wiring, genes placed by orthology):
- Key: -> activation, -| inhibition, => induced expression, =| repressed expression, --- binding, -+- dissociation, ..> indirect effect, -/- lost interaction, ... state change.
- Dmoj_GI15428 [NR2B4] => Dmoj_GI11719 [RPR]; Dmoj_GI12317 [DRONC]; Dmoj_GI12954 [ELF1_2_4]; Dmoj_GI16491 [BR-C]/Dmoj_GI26773 [BR-C]; Dmoj_GI10724 [EIP93F]
- Dmoj_GI10724 [EIP93F] => Dmoj_GI12317 [DRONC]; Dmoj_GI10391 [CASP7]/Dmoj_GI22043 [CASP7]/Dmoj_GI22869 [CASP7]; Dmoj_GI21266 [STRICA]
- Dmoj_GI16491 [BR-C]/Dmoj_GI26773 [BR-C] => Dmoj_GI11719 [RPR]; Dmoj_GI12317 [DRONC]; Dmoj_GI10391 [CASP7]/Dmoj_GI22043 [CASP7]/Dmoj_GI22869 [CASP7]
- Dmoj_GI12954 [ELF1_2_4] => Dmoj_GI10391 [CASP7]/Dmoj_GI22043 [CASP7]/Dmoj_GI22869 [CASP7]
- Dmoj_GI11719 [RPR] -| Dmoj_Marf/Dmoj_GI26396 [MFN2]
- Dmoj_GI12317 [DRONC] -> Dmoj_GI10391 [CASP7]/Dmoj_GI22043 [CASP7]/Dmoj_GI22869 [CASP7]

Genes:
- Dmoj_GI21285: uncharacterized protein, isoform
- Dmoj_GI15428: uncharacterized protein [K14030]
- Dmoj_GI11719: uncharacterized protein [K20014]
- Dmoj_GI12317: uncharacterized protein [K20009; EC 3.4.22.-]
- Dmoj_GI12954: uncharacterized protein [K09428]
- Dmoj_GI16491: uncharacterized protein [K02174]
- Dmoj_GI26773: uncharacterized protein [K02174]
- Dmoj_GI10724: uncharacterized protein [K20015]
- Dmoj_GI11723: uncharacterized protein, isoform
- Dmoj_GI10391: uncharacterized protein [K04397; EC 3.4.22.60]
- Dmoj_GI22043: uncharacterized protein [K04397; EC 3.4.22.60]
- Dmoj_GI22869: uncharacterized protein [K04397; EC 3.4.22.60]
- Dmoj_GI21338: uncharacterized protein, isoform
- Dmoj_GI21266: uncharacterized protein [K20010; EC 3.4.22.-]
- Dmoj_GI18625: uncharacterized protein [K02561]
- Dmoj_GI18624: uncharacterized protein, isoform
- Dmoj_GI23021: uncharacterized protein [K17065; EC 3.6.5.5]
- Dmoj_Marf (Dmoj_GI15189): marf, isoform [K06030; EC 3.6.5.-]
- Dmoj_GI26396: uncharacterized protein [K06030; EC 3.6.5.-]
- Dmoj_GI18080: uncharacterized protein [K08738]
- Dmoj_GI18081: uncharacterized protein [K08738]
- Dmoj_GI21766: uncharacterized protein, isoform
- Dmoj_GI15735: uncharacterized protein, isoform

The pathway described above: Apoptosis - fly - Drosophila mojavensis
KEGG pathway dmo04214
Class: Cellular Processes > Cell growth and death
